UMP biosynthesis via de novo pathway in Thermocladium modestius

Class: Pyrimidine metabolism. Proteins placed by automatic annotation (unreviewed entries).

Sub-pathway: (S)-dihydroorotate from bicarbonate
Step 1 of 3: carbamoyl-phosphate synthase (glutamine-hydrolyzing) (EC 6.3.5.5); glutaminase (EC 3.5.1.2). Genes: carA (GCM10007981_09580, A0A830GVM1)
  hydrogencarbonate + L-glutamine + 2 ATP + H2O = carbamoyl phosphate + L-glutamate + 2 ADP + phosphate + 2 H(+) [RHEA:18633]
  L-glutamine + H2O = L-glutamate + NH4(+) [RHEA:15889]
Step 1 of 3: carbamoyl-phosphate synthase (glutamine-hydrolyzing) (EC 6.3.5.5); carbamoyl-phosphate synthase (ammonia) (EC 6.3.4.16). Genes: carB (GCM10007981_09570, A0A830GVY2)
  hydrogencarbonate + L-glutamine + 2 ATP + H2O = carbamoyl phosphate + L-glutamate + 2 ADP + phosphate + 2 H(+) [RHEA:18633]
  hydrogencarbonate + NH4(+) + 2 ATP = carbamoyl phosphate + 2 ADP + phosphate + 2 H(+) [RHEA:18029]
Step 2 of 3: aspartate carbamoyltransferase (EC 2.1.3.2). Genes: pyrB (GCM10007981_12550, A0A830GXJ1)
  carbamoyl phosphate + L-aspartate = N-carbamoyl-L-aspartate + phosphate + H(+) [RHEA:20013]

Sub-pathway: UMP from orotate
Step 1 of 2: orotate phosphoribosyltransferase (EC 2.4.2.10). Genes: pyrE (GCM10007981_12530, A0A830GZ28)
  orotidine 5'-phosphate + diphosphate = orotate + 5-phospho-alpha-D-ribose 1-diphosphate [RHEA:10380]

Not placed at a step:
Other members. Genes: pyrD (GCM10007981_12520, A0A830GU12)
